Tyrosine metabolism in Leptospira alstonii GWTS 1
Subsystem of EMBL GEMs Leptospira alstonii GWTS 1, a genome-scale metabolic model of Leptospira alstonii GWTS 1. It holds 4 reactions and 1 gene.
The model file names no subsystems; reactions are grouped by the subsystem or pathway that their identifiers have in BiGG, VMH, KEGG or MetaCyc, so a group may be only a fragment of its pathway.

- H2O + Nicotinamide adenine dinucleotide + 2-Hydroxy-5-carboxymethylmuconate-Semialdehyde -> 2 H+ + Nicotinamide adenine dinucleotide - reduced + 5-Carboxymethyl-2-hydroxymuconate in the cytosol. 4 carboxy 2 hydroxymuconate 6 semialdehyde dehydrogenase (EC 1.2.1.60), no gene assigned.
- 5-Carboxymethyl-2-hydroxymuconate -> 5-Carboxy-2-oxohept-3-enedioate in the cytosol. 5 carboxymethyl 2 hydroxymuconate delta isomerase (EC 5.3.3.10), no gene assigned.
- 2-Hydroxyhepta-2-4-dienedioate <-> 2-Oxohept-3-ene-1,7-dioate in the cytosol. 2-hydroxyhepta-2,4-diene-1,7-dioate isomerase, encoded by WP_069606905.1.
- H2O + 2-Oxohept-3-ene-1,7-dioate -> 2,4-Dihydroxyhept-2-enedioate in the cytosol. 2-oxo-hept-3-ene-1,7-dioate hydratase (EC 4.2.1.-), no gene assigned.